Organism: Aquilegia coerulea
Source: PlantRegMap
Method: promoter scan with the factor's binding motif, no further support

Genes with the motif in their promoter (540):
Aqcoe0011s0002, Aqcoe0016s0003, Aqcoe0041s0002, Aqcoe0041s0004, Aqcoe0041s0005, Aqcoe0434s0001, Aqcoe1G002000, Aqcoe1G002500, Aqcoe1G002900, Aqcoe1G013500, Aqcoe1G015500, Aqcoe1G015600, Aqcoe1G023100, Aqcoe1G055300, Aqcoe1G058200, Aqcoe1G058700, Aqcoe1G065300, Aqcoe1G065900, Aqcoe1G080200, Aqcoe1G091400, Aqcoe1G103400, Aqcoe1G117200, Aqcoe1G128900, Aqcoe1G129000, Aqcoe1G132900,
Aqcoe1G133300, Aqcoe1G138300, Aqcoe1G138400, Aqcoe1G142300, Aqcoe1G143200, Aqcoe1G146800, Aqcoe1G156200, Aqcoe1G161000, Aqcoe1G161100, Aqcoe1G167100, Aqcoe1G170500, Aqcoe1G177200, Aqcoe1G182800, Aqcoe1G182900, Aqcoe1G184500, Aqcoe1G202800, Aqcoe1G205400, Aqcoe1G221800, Aqcoe1G246500, Aqcoe1G250800, Aqcoe1G251700, Aqcoe1G254200, Aqcoe1G257800, Aqcoe1G259000, Aqcoe1G260000,
Aqcoe1G269600, Aqcoe1G282400, Aqcoe1G284000, Aqcoe1G286000, Aqcoe1G287700, Aqcoe1G288000, Aqcoe1G291500, Aqcoe1G292400, Aqcoe1G294100, Aqcoe1G296400, Aqcoe1G299600, Aqcoe1G307400, Aqcoe1G309000, Aqcoe1G315700, Aqcoe1G320500, Aqcoe1G323500, Aqcoe1G326100, Aqcoe1G333300, Aqcoe1G339300, Aqcoe1G342200, Aqcoe1G346900, Aqcoe1G354000, Aqcoe1G357000, Aqcoe1G357500, Aqcoe1G362800,
Aqcoe1G363500, Aqcoe1G363600, Aqcoe1G370800, Aqcoe1G373000, Aqcoe1G376300, Aqcoe1G376500, Aqcoe1G380100, Aqcoe1G384300, Aqcoe1G387800, Aqcoe1G395700, Aqcoe1G402700, Aqcoe1G424600, Aqcoe1G425800, Aqcoe1G433300, Aqcoe1G435100, Aqcoe1G440600, Aqcoe1G443000, Aqcoe1G472100, Aqcoe1G472200, Aqcoe1G478300, Aqcoe1G491500, Aqcoe1G499100, Aqcoe1G502800, Aqcoe2G000700, Aqcoe2G002900,
Aqcoe2G004200, Aqcoe2G015600, Aqcoe2G016200, Aqcoe2G020900, Aqcoe2G024400, Aqcoe2G031100, Aqcoe2G038400, Aqcoe2G046300, Aqcoe2G065800, Aqcoe2G065900, Aqcoe2G066300, Aqcoe2G068100, Aqcoe2G070700, Aqcoe2G071900, Aqcoe2G076700, Aqcoe2G079500, Aqcoe2G098600, Aqcoe2G099200, Aqcoe2G102000, Aqcoe2G102100, Aqcoe2G113600, Aqcoe2G113800, Aqcoe2G113900, Aqcoe2G120000, Aqcoe2G120500,
Aqcoe2G120600, Aqcoe2G131900, Aqcoe2G148500, Aqcoe2G184100, Aqcoe2G193800, Aqcoe2G197100, Aqcoe2G198900, Aqcoe2G201600, Aqcoe2G208400, Aqcoe2G213800, Aqcoe2G216300, Aqcoe2G221600, Aqcoe2G237900, Aqcoe2G238700, Aqcoe2G238800, Aqcoe2G244000, Aqcoe2G244200, Aqcoe2G244300, Aqcoe2G244400, Aqcoe2G244600, Aqcoe2G244800, Aqcoe2G251900, Aqcoe2G255000, Aqcoe2G258600, Aqcoe2G265500,
Aqcoe2G265600, Aqcoe2G274900, Aqcoe2G280500, Aqcoe2G284400, Aqcoe2G289900, Aqcoe2G292300, Aqcoe2G293100, Aqcoe2G293300, Aqcoe2G293500, Aqcoe2G320900, Aqcoe2G324000, Aqcoe2G324100, Aqcoe2G328800, Aqcoe2G344900, Aqcoe2G350200, Aqcoe2G355600, Aqcoe2G364900, Aqcoe2G367300, Aqcoe2G367400, Aqcoe2G367600, Aqcoe2G381800, Aqcoe2G392700, Aqcoe2G402200, Aqcoe2G407000, Aqcoe2G438100,
Aqcoe2G438600, Aqcoe3G000700, Aqcoe3G009600, Aqcoe3G010100, Aqcoe3G014200, Aqcoe3G026000, Aqcoe3G027200, Aqcoe3G027300, Aqcoe3G028600, Aqcoe3G030000, Aqcoe3G036300, Aqcoe3G052400, Aqcoe3G061300, Aqcoe3G068000, Aqcoe3G069500, Aqcoe3G069700, Aqcoe3G080000, Aqcoe3G085600, Aqcoe3G086100, Aqcoe3G105400, Aqcoe3G108600, Aqcoe3G108700, Aqcoe3G108800, Aqcoe3G110200, Aqcoe3G113600,
Aqcoe3G116900, Aqcoe3G119400, Aqcoe3G121400, Aqcoe3G121500, Aqcoe3G123900, Aqcoe3G128100, Aqcoe3G137200, Aqcoe3G144800, Aqcoe3G145900, Aqcoe3G147500, Aqcoe3G152300, Aqcoe3G159200, Aqcoe3G159900, Aqcoe3G160300, Aqcoe3G160400, Aqcoe3G165700, Aqcoe3G169600, Aqcoe3G170500, Aqcoe3G173500, Aqcoe3G180800, Aqcoe3G197500, Aqcoe3G201300, Aqcoe3G204600, Aqcoe3G207500, Aqcoe3G215600,
Aqcoe3G218200, Aqcoe3G239800, Aqcoe3G242300, Aqcoe3G243200, Aqcoe3G249000, Aqcoe3G255600, Aqcoe3G266200, Aqcoe3G273100, Aqcoe3G279300, Aqcoe3G285700, Aqcoe3G300300, Aqcoe3G307000, Aqcoe3G310600, Aqcoe3G322000, Aqcoe3G322100, Aqcoe3G327900, Aqcoe3G330100, Aqcoe3G335800, Aqcoe3G341800, Aqcoe3G344100, Aqcoe3G358400, Aqcoe3G366800, Aqcoe3G368200, Aqcoe3G375200, Aqcoe3G399800,
Aqcoe3G400700, Aqcoe3G407600, Aqcoe3G407700, Aqcoe3G409000, Aqcoe3G415500, Aqcoe3G419700, Aqcoe3G437000, Aqcoe3G438100, Aqcoe3G440100, Aqcoe3G440500, Aqcoe3G442400, Aqcoe4G000500, Aqcoe4G004000, Aqcoe4G009900, Aqcoe4G021900, Aqcoe4G022600, Aqcoe4G030100, Aqcoe4G038800, Aqcoe4G043800, Aqcoe4G046800, Aqcoe4G057000, Aqcoe4G058200, Aqcoe4G080600, Aqcoe4G084800, Aqcoe4G091900,
Aqcoe4G097300, Aqcoe4G121000, Aqcoe4G121700, Aqcoe4G125600, Aqcoe4G138200, Aqcoe4G138700, Aqcoe4G138800, Aqcoe4G139500, Aqcoe4G169100, Aqcoe4G169500, Aqcoe4G178200, Aqcoe4G178900, Aqcoe4G179300, Aqcoe4G181800, Aqcoe4G182300, Aqcoe4G183800, Aqcoe4G190800, Aqcoe4G200800, Aqcoe4G207800, Aqcoe4G211600, Aqcoe4G219000, Aqcoe4G226300, Aqcoe4G229100, Aqcoe4G232100, Aqcoe4G234500,
Aqcoe4G238500, Aqcoe4G238900, Aqcoe4G242800, Aqcoe4G242900, Aqcoe4G245200, Aqcoe4G251400, Aqcoe4G257400, Aqcoe4G260400, Aqcoe4G260500, Aqcoe4G261600, Aqcoe4G262000, Aqcoe4G263500, Aqcoe4G264700, Aqcoe4G268500, Aqcoe4G270000, Aqcoe4G284500, Aqcoe4G302000, Aqcoe4G303700, Aqcoe4G310500, Aqcoe5G000800, Aqcoe5G010000, Aqcoe5G012200, Aqcoe5G013800, Aqcoe5G020100, Aqcoe5G026300,
Aqcoe5G040100, Aqcoe5G050300, Aqcoe5G061300, Aqcoe5G062100, Aqcoe5G094000, Aqcoe5G104000, Aqcoe5G105600, Aqcoe5G105700, Aqcoe5G112900, Aqcoe5G121800, Aqcoe5G125900, Aqcoe5G144300, Aqcoe5G155700, Aqcoe5G157400, Aqcoe5G164900, Aqcoe5G175000, Aqcoe5G180100, Aqcoe5G182400, Aqcoe5G192300, Aqcoe5G193600, Aqcoe5G195500, Aqcoe5G201500, Aqcoe5G214800, Aqcoe5G214900, Aqcoe5G218700,
Aqcoe5G233600, Aqcoe5G236200, Aqcoe5G244000, Aqcoe5G246400, Aqcoe5G247900, Aqcoe5G259900, Aqcoe5G265900, Aqcoe5G266000, Aqcoe5G268600, Aqcoe5G269800, Aqcoe5G272200, Aqcoe5G278200, Aqcoe5G280000, Aqcoe5G281000, Aqcoe5G286200, Aqcoe5G293900, Aqcoe5G311200, Aqcoe5G313000, Aqcoe5G318500, Aqcoe5G323100, Aqcoe5G325900, Aqcoe5G330400, Aqcoe5G338800, Aqcoe5G354100, Aqcoe5G358400,
Aqcoe5G359800, Aqcoe5G363900, Aqcoe5G384900, Aqcoe5G394900, Aqcoe5G438300, Aqcoe5G440700, Aqcoe5G458900, Aqcoe5G459600, Aqcoe5G466500, Aqcoe5G478500, Aqcoe6G002900, Aqcoe6G003600, Aqcoe6G006400, Aqcoe6G008300, Aqcoe6G008400, Aqcoe6G008800, Aqcoe6G011900, Aqcoe6G015500, Aqcoe6G016400, Aqcoe6G016600, Aqcoe6G025600, Aqcoe6G025900, Aqcoe6G026000, Aqcoe6G028000, Aqcoe6G037000,
Aqcoe6G037400, Aqcoe6G037600, Aqcoe6G041100, Aqcoe6G050200, Aqcoe6G053000, Aqcoe6G063400, Aqcoe6G065100, Aqcoe6G070000, Aqcoe6G070500, Aqcoe6G072700, Aqcoe6G074500, Aqcoe6G086500, Aqcoe6G086600, Aqcoe6G090300, Aqcoe6G098700, Aqcoe6G114300, Aqcoe6G115200, Aqcoe6G117000, Aqcoe6G123700, Aqcoe6G126200, Aqcoe6G130400, Aqcoe6G136600, Aqcoe6G137000, Aqcoe6G163800, Aqcoe6G165000,
Aqcoe6G166700, Aqcoe6G167800, Aqcoe6G168700, Aqcoe6G173300, Aqcoe6G176800, Aqcoe6G183600, Aqcoe6G201200, Aqcoe6G208700, Aqcoe6G242200, Aqcoe6G244700, Aqcoe6G250700, Aqcoe6G252600, Aqcoe6G261300, Aqcoe6G261600, Aqcoe6G262100, Aqcoe6G263500, Aqcoe6G265200, Aqcoe6G265900, Aqcoe6G267700, Aqcoe6G267800, Aqcoe6G278100, Aqcoe6G280700, Aqcoe6G280800, Aqcoe6G285900, Aqcoe6G289100,
Aqcoe6G290900, Aqcoe6G293600, Aqcoe6G296300, Aqcoe6G307100, Aqcoe6G310600, Aqcoe6G312700, Aqcoe6G313800, Aqcoe6G323900, Aqcoe6G324100, Aqcoe6G328300, Aqcoe7G001700, Aqcoe7G002400, Aqcoe7G002700, Aqcoe7G005600, Aqcoe7G014600, Aqcoe7G018800, Aqcoe7G026600, Aqcoe7G032400, Aqcoe7G034300, Aqcoe7G034600, Aqcoe7G037800, Aqcoe7G042900, Aqcoe7G050600, Aqcoe7G058500, Aqcoe7G073500,
Aqcoe7G075300, Aqcoe7G081100, Aqcoe7G085700, Aqcoe7G088600, Aqcoe7G090500, Aqcoe7G107000, Aqcoe7G107100, Aqcoe7G111200, Aqcoe7G111500, Aqcoe7G115200, Aqcoe7G119700, Aqcoe7G134000, Aqcoe7G137700, Aqcoe7G154000, Aqcoe7G159200, Aqcoe7G177300, Aqcoe7G181700, Aqcoe7G186600, Aqcoe7G188500, Aqcoe7G195500, Aqcoe7G214400, Aqcoe7G216400, Aqcoe7G221900, Aqcoe7G223900, Aqcoe7G225200,
Aqcoe7G238400, Aqcoe7G238500, Aqcoe7G238900, Aqcoe7G240000, Aqcoe7G243400, Aqcoe7G245200, Aqcoe7G246400, Aqcoe7G247100, Aqcoe7G247300, Aqcoe7G248800, Aqcoe7G253000, Aqcoe7G257600, Aqcoe7G280100, Aqcoe7G293200, Aqcoe7G298500, Aqcoe7G298600, Aqcoe7G319500, Aqcoe7G332100, Aqcoe7G336300, Aqcoe7G339200, Aqcoe7G343800, Aqcoe7G359500, Aqcoe7G361900, Aqcoe7G363200, Aqcoe7G365900,
Aqcoe7G369500, Aqcoe7G371900, Aqcoe7G383100, Aqcoe7G387600, Aqcoe7G398100, Aqcoe7G399800, Aqcoe7G403700, Aqcoe7G406300, Aqcoe7G409300, Aqcoe7G409500, Aqcoe7G413100, Aqcoe7G416500, Aqcoe7G420800, Aqcoe7G425900, Aqcoe7G442600

Regulon: Aqcoe2G057200 targets
